Organism: Medicago truncatula
Source: MapMan bin assignment (PLAZA 5.0)

Genes assigned to this bin (3):
- Medtr2g063927
- Medtr2g064000
- Medtr4g125510

MapMan bin: RNA biosynthesis > RNA polymerase II-dependent transcription > transcription co-activation > MEDIATOR complex > head module > component MED20
Identifier: 15.3.4.4.1.7
Parent bin: RNA biosynthesis > RNA polymerase II-dependent transcription > transcription co-activation > MEDIATOR complex > head module
